A KEGG organism pathway
Organism: Rattus norvegicus (rat) (Eukaryotes > Animals > Mammals > Rodents)
Derived from the reference map by orthology, which does not show that the pathway is active here.

Reactions
- Ammonia => Carbamoyl phosphate. 2 ATP + Ammonia + CO2 + H2O <=> 2 ADP + Orthophosphate + Carbamoyl phosphate (R00149, EC 6.3.4.16). Catalysed by carbamoyl-phosphate synthase (ammonia): Cps1 (497840).
- Ammonia => L-Glutamine. ATP + L-Glutamate + Ammonia <=> ADP + Orthophosphate + L-Glutamine (R00253, EC 6.3.1.2). Catalysed by glutamine synthetase: Glul (24957).
- L-Glutamate <=> Ammonia. L-Glutamate + NAD+ + H2O <=> 2-Oxoglutarate + Ammonia + NADH + H+ (R00243, EC 1.4.1.3). Catalysed by glutamate dehydrogenase (NAD(P)+): Glud1 (24399).
- L-Glutamate <=> Ammonia. L-Glutamate + NADP+ + H2O <=> 2-Oxoglutarate + Ammonia + NADPH + H+ (R00248, EC 1.4.1.3). Catalysed by glutamate dehydrogenase (NAD(P)+): Glud1.
- CO2 => HCO3-. HCO3- + H+ <=> CO2 + H2O (R10092, EC 4.2.1.1). Catalysed by carbonic anhydrase: Ca15 (288360), Ca7 (291819), Ca8 (297814), Ca6 (298657), Ca5b (302669), Ca1 (310218), Ca9 (313495), Ca12 (363085), Ca13 (499566), Ca3 (54232), Ca5a (54233), Ca13l1 (685173), Ca14 (791259); carbonic anhydrase 2: Ca2 (54231); carbonic anhydrase 4: Ca4 (29242).

Compounds on the reference map, across all species
Oxygen; CO2; Ammonia; L-Glutamate; Formate; L-Glutamine; Nitrite; Carbamoyl phosphate; Hydroxylamine; Nitrate; HCO3-; Formamide; Nitric oxide; Nitrogen; Nitrile; Nitrous oxide; Cyanate; Carbamate; Hydrazine; Nitroalkane

This pathway is Nitrogen metabolism - Rattus norvegicus (rat).
KEGG pathway rno00910
Class: Metabolism > Energy metabolism

The biological process of the nitrogen cycle is a complex interplay among different microorganisms catalyzing different reactions, where nitrogen is found in various oxidation states ranging from +5 in nitrate to -3 in ammonia. The core nitrogen cycle involves four reduction pathways and two oxidation pathways. Nitrogen fixation is the process of reducing atmospheric molecular nitrogen to ammonia, a biologically useful reduced form incorporated into amino acids and other vital compounds. The ability of fixing atmospheric nitrogen by the nitrogenase enzyme complex is present in restricted prokaryotes (diazotrophs). The other reduction pathways are assimilatory nitrate reduction and dissimilatory nitrate reduction both for conversion to ammonia, and denitrification. Denitrification is a respiration in which nitrate or nitrite is reduced as a terminal electron acceptor under low oxygen or anoxic conditions, producing gaseous nitrogen compounds (N2, NO and N2O) to the atmosphere. The two oxidation pathways are nitrification and anaerobic ammonium oxidation (anammox). Nitrification is the oxidation of ammonia (NH3) with oxygen into nitrite followed by the oxidation of nitrite into nitrate. The first step is performed by ammonia-oxidizing microorganisms (e.g., Nitrosomonas and Nitrosococcus) and the second step by nitrite-oxidizing microorganisms (e.g., Nitrobacter). Anammox is a biochemical process of oxidizing ammonium (NH4+) into dinitrogen gas (N2) using nitrite as an electron acceptor. It occurs in the anammoxosome, a membrane bound compartment inside the cytoplasm, of anammox bacteria (e.g., Planctomycetes).

Related pathways
- Arginine biosynthesis; Alanine, aspartate and glutamate metabolism; Glyoxylate and dicarboxylate metabolism

References
- Scott JD and Ludwig RA. Azorhizobium caulinodans electron-transferring flavoprotein N electrochemically couples pyruvate dehydrogenase complex activity to N2 fixation. Microbiology 150:117-26 (2004) doi:10.1099/mic.0.26603-0
- Kneip C et al. Nitrogen fixation in eukaryotes--new models for symbiosis. BMC Evol Biol 7:55 (2007) doi:10.1186/1471-2148-7-55
- Whittaker M et al. Electron transfer during the oxidation of ammonia by the chemolithotrophic bacterium Nitrosomonas europaea. Biochim Biophys Acta 1459:346-55 (2000) doi:10.1016/S0005-2728(00)00171-7
- Cabello P et al. Nitrate reduction and the nitrogen cycle in archaea. Microbiology 150:3527-46 (2004) doi:10.1099/mic.0.27303-0
- Stolz JF and Basu P. Evolution of nitrate reductase: molecular and structural variations on a common function.
- Morozkina EV and Zvyagilskaya RA. Nitrate reductases: structure, functions, and effect of stress factors. Biochemistry (Mosc) 72:1151-60 (2007) doi:10.1134/S0006297907100124
- Jetten MS et al. Biochemistry and molecular biology of anammox bacteria. Crit Rev Biochem Mol Biol 44:65-84 (2009) doi:10.1080/10409230902722783
- Luesken FA et al. Effect of oxygen on the anaerobic methanotroph 'Candidatus Methylomirabilis oxyfera': kinetic and transcriptional analysis. Environ Microbiol 14:1024-34 (2012) doi:10.1111/j.1462-2920.2011.02682.x
- Daims H et al. Complete nitrification by Nitrospira bacteria. Nature 528:504-9 (2015) doi:10.1038/nature16461
- van Kessel MA et al. Complete nitrification by a single microorganism. Nature 528:555-9 (2015) doi:10.1038/nature16459
